AGORA2 Adlercreutzia muris DSM 29508: Exchange/demand reaction
Organism: Adlercreutzia muris DSM 29508
101 reactions and 101 genes.

reaction | equation | compartment | EC | gene rule | PMID
DM_atp_c_: Demand for ATP, Cytosolic | ATP + H2O → ADP + H+ + phosphate | cytosol | - | - | -
dreplication: DNA replication | → DNA replication | cytosol | - | Adlercreutzia_muris_DSM_29508.RAST.CDS.1599 and Adlercreutzia_muris_DSM_29508.RAST.CDS.1629 and Adlercreutzia_muris_DSM_29508.RAST.CDS.826 and unknown gene and Adlercreutzia_muris_DSM_29508.RAST.CDS.1709 and Adlercreutzia_muris_DSM_29508.RAST.CDS.1600 and Adlercreutzia_muris_DSM_29508.RAST.CDS.1332 and Adlercreutzia_muris_DSM_29508.RAST.CDS.1602 and unknown genes and Adlercreutzia_muris_DSM_29508.RAST.CDS.1237 and Adlercreutzia_muris_DSM_29508.RAST.CDS.2078 and Adlercreutzia_muris_DSM_29508.RAST.CDS.1710 and Adlercreutzia_muris_DSM_29508.RAST.CDS.1347 and Adlercreutzia_muris_DSM_29508.RAST.CDS.859 and Adlercreutzia_muris_DSM_29508.RAST.CDS.1243 and unknown genes and (Adlercreutzia_muris_DSM_29508.RAST.CDS.161 or Adlercreutzia_muris_DSM_29508.RAST.CDS.1619) and Adlercreutzia_muris_DSM_29508.RAST.CDS.520 and Adlercreutzia_muris_DSM_29508.RAST.CDS.1604 and Adlercreutzia_muris_DSM_29508.RAST.CDS.1462 | -
pbiosynthesis: Protein biosynthesis | → Protein biosynthesis | cytosol | - | Adlercreutzia_muris_DSM_29508.RAST.CDS.342 and Adlercreutzia_muris_DSM_29508.RAST.CDS.901 and Adlercreutzia_muris_DSM_29508.RAST.CDS.907 and Adlercreutzia_muris_DSM_29508.RAST.CDS.861 and Adlercreutzia_muris_DSM_29508.RAST.CDS.911 and Adlercreutzia_muris_DSM_29508.RAST.CDS.1524 and Adlercreutzia_muris_DSM_29508.RAST.CDS.1358 and Adlercreutzia_muris_DSM_29508.RAST.CDS.2249 and Adlercreutzia_muris_DSM_29508.RAST.CDS.2075 and Adlercreutzia_muris_DSM_29508.RAST.CDS.1771 and Adlercreutzia_muris_DSM_29508.RAST.CDS.908 and Adlercreutzia_muris_DSM_29508.RAST.CDS.341 and Adlercreutzia_muris_DSM_29508.RAST.CDS.719 and Adlercreutzia_muris_DSM_29508.RAST.CDS.879 and Adlercreutzia_muris_DSM_29508.RAST.CDS.1434 and Adlercreutzia_muris_DSM_29508.RAST.CDS.1734 and Adlercreutzia_muris_DSM_29508.RAST.CDS.1522 and Adlercreutzia_muris_DSM_29508.RAST.CDS.1106 and Adlercreutzia_muris_DSM_29508.RAST.CDS.1352 and Adlercreutzia_muris_DSM_29508.RAST.CDS.916 and Adlercreutzia_muris_DSM_29508.RAST.CDS.904 and Adlercreutzia_muris_DSM_29508.RAST.CDS.1521 and Adlercreutzia_muris_DSM_29508.RAST.CDS.736 and Adlercreutzia_muris_DSM_29508.RAST.CDS.1325 and Adlercreutzia_muris_DSM_29508.RAST.CDS.905 and Adlercreutzia_muris_DSM_29508.RAST.CDS.2173 and Adlercreutzia_muris_DSM_29508.RAST.CDS.915 and Adlercreutzia_muris_DSM_29508.RAST.CDS.1991 and Adlercreutzia_muris_DSM_29508.RAST.CDS.1099 and Adlercreutzia_muris_DSM_29508.RAST.CDS.910 and Adlercreutzia_muris_DSM_29508.RAST.CDS.527 and Adlercreutzia_muris_DSM_29508.RAST.CDS.216 and Adlercreutzia_muris_DSM_29508.RAST.CDS.1353 and Adlercreutzia_muris_DSM_29508.RAST.CDS.900 and Adlercreutzia_muris_DSM_29508.RAST.CDS.2255 and Adlercreutzia_muris_DSM_29508.RAST.CDS.1469 and Adlercreutzia_muris_DSM_29508.RAST.CDS.1605 and Adlercreutzia_muris_DSM_29508.RAST.CDS.914 and Adlercreutzia_muris_DSM_29508.RAST.CDS.939 and Adlercreutzia_muris_DSM_29508.RAST.CDS.1618 and Adlercreutzia_muris_DSM_29508.RAST.CDS.1620 and Adlercreutzia_muris_DSM_29508.RAST.CDS.2088 and Adlercreutzia_muris_DSM_29508.RAST.CDS.909 and Adlercreutzia_muris_DSM_29508.RAST.CDS.1453 and Adlercreutzia_muris_DSM_29508.RAST.CDS.906 and Adlercreutzia_muris_DSM_29508.RAST.CDS.375 and Adlercreutzia_muris_DSM_29508.RAST.CDS.202 and Adlercreutzia_muris_DSM_29508.RAST.CDS.1523 and unknown gene and Adlercreutzia_muris_DSM_29508.RAST.CDS.177 and Adlercreutzia_muris_DSM_29508.RAST.CDS.828 and Adlercreutzia_muris_DSM_29508.RAST.CDS.1280 and Adlercreutzia_muris_DSM_29508.RAST.CDS.912 and Adlercreutzia_muris_DSM_29508.RAST.CDS.2250 and Adlercreutzia_muris_DSM_29508.RAST.CDS.1526 and Adlercreutzia_muris_DSM_29508.RAST.CDS.1326 and Adlercreutzia_muris_DSM_29508.RAST.CDS.1621 and Adlercreutzia_muris_DSM_29508.RAST.CDS.1703 and Adlercreutzia_muris_DSM_29508.RAST.CDS.1443 and Adlercreutzia_muris_DSM_29508.RAST.CDS.795 and unknown gene and Adlercreutzia_muris_DSM_29508.RAST.CDS.1933 and Adlercreutzia_muris_DSM_29508.RAST.CDS.548 and Adlercreutzia_muris_DSM_29508.RAST.CDS.1107 and Adlercreutzia_muris_DSM_29508.RAST.CDS.902 and Adlercreutzia_muris_DSM_29508.RAST.CDS.2172 and Adlercreutzia_muris_DSM_29508.RAST.CDS.529 and Adlercreutzia_muris_DSM_29508.RAST.CDS.807 and Adlercreutzia_muris_DSM_29508.RAST.CDS.1356 and Adlercreutzia_muris_DSM_29508.RAST.CDS.528 and Adlercreutzia_muris_DSM_29508.RAST.CDS.1435 and Adlercreutzia_muris_DSM_29508.RAST.CDS.903 and Adlercreutzia_muris_DSM_29508.RAST.CDS.913 and Adlercreutzia_muris_DSM_29508.RAST.CDS.1691 and Adlercreutzia_muris_DSM_29508.RAST.CDS.1355 and Adlercreutzia_muris_DSM_29508.RAST.CDS.1357 and Adlercreutzia_muris_DSM_29508.RAST.CDS.943 | -
rtranscription: RNA transcription | → RNA transcription | cytosol | - | unknown genes and Adlercreutzia_muris_DSM_29508.RAST.CDS.2252 and Adlercreutzia_muris_DSM_29508.RAST.CDS.1525 and unknown gene and Adlercreutzia_muris_DSM_29508.RAST.CDS.2290 and unknown gene and Adlercreutzia_muris_DSM_29508.RAST.CDS.2077 and Adlercreutzia_muris_DSM_29508.RAST.CDS.258 and Adlercreutzia_muris_DSM_29508.RAST.CDS.259 and Adlercreutzia_muris_DSM_29508.RAST.CDS.2323 and Adlercreutzia_muris_DSM_29508.RAST.CDS.674 and unknown gene | -
Boundary reactions, cytosol, leaves the system: 4-Hydroxy-benzyl alcohol; 5-deoxyribose.
Boundary reactions, extracellular space, both ways: 1,2-Diacyl-sn-glycerol (dioctadecanoyl, n-C18:0); meso-2,6-Diaminoheptanedioate; Malonate; Acetate; N-acetyl-D-glucosamine; L-alanine; L-alanyl-L-aspartate; L-alanyl-L-glutamine; L-alanyl-L-glutamate; L-alanylglycine; L-alanyl-L-histidine; L-alanyl-L-leucine; L-alanyl-L-threonine; Allantoin; Arbutin; L-arginine; L-aspartate; Biotin; benzoate; Benzamide; calcium(2+); Cadmium; L-cysteinylglycine; Chloride; Carbon dioxide; Co2+; cytosine; Cu2+; Fe2+; Fe3+; Ferrichrome; Folate; Formate; D-Fructose; galactitol; D-Glucosamine; D-glucose; L-glutamate; Glycine; Glycyl-L-asparagine; Glycyl-L-aspartate; Gly-Cys; Glycyl-L-glutamine; Glycyl-L-glutamate; Glycylleucine; Glycyl-L-methionine; Glycylphenylalanine; Glycylproline; Glycyl-L-tyrosine; proton; Water; Hydrogen sulfide; Hg2+; Hypoxanthine; L-isoleucine; potassium; L-leucine; Maltose; D-Mannose; L-methionyl-L-alanine; magnesium; Mn2+; D-Mannitol; Menaquinone 7; Sodium; Nicotinate; Ammonium; O2; Ornithine; Lead; L-phenylalanine; Protoheme; hydrogenphosphate; (R)-Pantothenate; Diphosphate; L-proline; Riboflavin; Salicin; D-glucitol; L-serine; Siroheme; sulfate; Spermidine; Succinate; Sucrose; Thiamin; Thymidine; Trehalose; L-tryptophan; L-tyrosine; uracil; L-valine; Zinc.
Boundary reactions, cytosol, both ways: Produced biomass; Peptidoglycan polymer (n-1 subunits).